MapMan bin: Photosynthesis > CAM/C4 photosynthesis > NAD-dependent malate dehydrogenase
Species: Hordeum vulgare
Database: MapMan bin assignment (PLAZA 5.0)
Identifier: 1.4.2
Parent bin: Photosynthesis > CAM/C4 photosynthesis

Genes assigned to this bin (1):
- Horvu_MOREX_1H01G258800
